Regulon: Manes.08G106900 targets
Species: Manihot esculenta
Database: PlantRegMap
Method: promoter motif matches that lie in conserved elements or pass the FunTFBS conservation filter

Targets with a functional binding site (FunTFBS) (59):
Manes.01G023200 Manes.01G038600 Manes.01G088400 Manes.01G090900 Manes.01G185800 Manes.01G216600 Manes.02G098600 Manes.02G117600 Manes.02G196900 Manes.02G222200 Manes.03G082200 Manes.03G092200 Manes.03G130900 Manes.04G008400 Manes.04G021800 Manes.04G029500 Manes.04G085200 Manes.04G144400 Manes.05G010700 Manes.05G018100 Manes.05G025300 Manes.05G028500 Manes.05G124400 Manes.05G167000 Manes.05G170100
Manes.05G170400 Manes.06G053700 Manes.07G008000 Manes.07G061000 Manes.08G059900 Manes.08G089800 Manes.09G102100 Manes.09G135900 Manes.09G137400 Manes.09G146300 Manes.09G156300 Manes.09G163900 Manes.09G181800 Manes.10G019700 Manes.11G071800 Manes.11G157300 Manes.12G044900 Manes.12G065100 Manes.12G150800 Manes.13G068900 Manes.15G057100 Manes.15G081600 Manes.15G091000 Manes.15G094200 Manes.15G094300
Manes.15G105100 Manes.15G123200 Manes.15G126400 Manes.16G045500 Manes.17G002900 Manes.17G063600 Manes.S017000 Manes.S051400 Manes.S069700

Targets with a motif in a conserved element (346):
Manes.01G008800, Manes.01G028300, Manes.01G029400, Manes.01G031800, Manes.01G035100, Manes.01G051900, Manes.01G055400, Manes.01G055800, Manes.01G060300, Manes.01G076300, Manes.01G080900, Manes.01G086700, Manes.01G100500, Manes.01G108700, Manes.01G111300, Manes.01G111900, Manes.01G135800, Manes.01G147500, Manes.01G148000, Manes.01G148100, Manes.01G163300, Manes.01G165100, Manes.01G179000, Manes.01G192500, Manes.01G211200,
Manes.01G217000, Manes.01G225600, Manes.01G227900, Manes.01G239500, Manes.01G246500, Manes.01G248900, Manes.01G251800, Manes.01G262400, Manes.01G269600, Manes.01G274600, Manes.02G001600, Manes.02G011900, Manes.02G020100, Manes.02G027000, Manes.02G031600, Manes.02G067200, Manes.02G068400, Manes.02G078200, Manes.02G079500, Manes.02G083400, Manes.02G084300, Manes.02G084400, Manes.02G085300, Manes.02G096700, Manes.02G099500,
Manes.02G104300, Manes.02G107200, Manes.02G118500, Manes.02G121200, Manes.02G137900, Manes.02G138000, Manes.02G142800, Manes.02G145600, Manes.02G153200, Manes.02G167200, Manes.02G175000, Manes.02G177000, Manes.02G178100, Manes.02G182400, Manes.02G182800, Manes.02G191100, Manes.02G194800, Manes.02G196100, Manes.02G196300, Manes.02G219700, Manes.02G223400, Manes.03G004800, Manes.03G027000, Manes.03G033700, Manes.03G047000,
Manes.03G060500, Manes.03G068800, Manes.03G083800, Manes.03G087800, Manes.03G108100, Manes.03G143200, Manes.03G149800, Manes.03G169400, Manes.03G178100, Manes.03G181100, Manes.03G187700, Manes.03G195800, Manes.03G199900, Manes.03G200800, Manes.04G015600, Manes.04G035600, Manes.04G051100, Manes.04G072000, Manes.04G073800, Manes.04G090400, Manes.04G091800, Manes.04G092700, Manes.04G101100, Manes.04G101700, Manes.04G104100,
Manes.04G107300, Manes.04G142400, Manes.04G149600, Manes.04G159200, Manes.05G013500, Manes.05G016200, Manes.05G017100, Manes.05G024900, Manes.05G026700, Manes.05G030900, Manes.05G042300, Manes.05G044500, Manes.05G047000, Manes.05G049200, Manes.05G049800, Manes.05G056400, Manes.05G079400, Manes.05G080100, Manes.05G084800, Manes.05G094700, Manes.05G111900, Manes.05G126600, Manes.05G131200, Manes.05G137900, Manes.05G143900,
Manes.05G148000, Manes.05G173900, Manes.05G189700, Manes.05G200800, Manes.06G028200, Manes.06G031800, Manes.06G037200, Manes.06G063500, Manes.06G071200, Manes.06G074300, Manes.06G077600, Manes.06G078600, Manes.06G110600, Manes.06G122500, Manes.06G123700, Manes.06G130300, Manes.06G130500, Manes.06G133400, Manes.06G136500, Manes.06G140500, Manes.06G145100, Manes.06G145700, Manes.06G151000, Manes.06G154800, Manes.06G161100,
Manes.06G162200, Manes.07G030400, Manes.07G075700, Manes.07G097400, Manes.07G098700, Manes.07G099600, Manes.07G122100, Manes.07G122600, Manes.08G007300, Manes.08G008400, Manes.08G012100, Manes.08G030700, Manes.08G034700, Manes.08G048500, Manes.08G064200, Manes.08G084900, Manes.08G086100, Manes.08G087000, Manes.08G096900, Manes.08G104400, Manes.08G137200, Manes.08G141700, Manes.08G149800, Manes.08G150200, Manes.08G154100,
Manes.08G156700, Manes.08G160800, Manes.08G171700, Manes.08G173800, Manes.09G018900, Manes.09G029600, Manes.09G054500, Manes.09G054800, Manes.09G057500, Manes.09G063800, Manes.09G070500, Manes.09G075900, Manes.09G090000, Manes.09G095300, Manes.09G098500, Manes.09G100000, Manes.09G102600, Manes.09G121700, Manes.09G128600, Manes.09G128900, Manes.09G133100, Manes.09G151600, Manes.09G160400, Manes.09G180100, Manes.09G182600,
Manes.09G185900, Manes.10G004000, Manes.10G036100, Manes.10G045200, Manes.10G047500, Manes.10G050500, Manes.10G074000, Manes.10G078800, Manes.10G086500, Manes.10G100100, Manes.10G101800, Manes.10G106800, Manes.10G107300, Manes.10G108200, Manes.10G110200, Manes.10G130000, Manes.10G132200, Manes.10G136100, Manes.10G151700, Manes.10G152500, Manes.10G153700, Manes.11G013000, Manes.11G019200, Manes.11G044600, Manes.11G052700,
Manes.11G061500, Manes.11G067800, Manes.11G073300, Manes.11G079600, Manes.11G120400, Manes.11G125400, Manes.11G131100, Manes.11G131400, Manes.11G139700, Manes.11G142300, Manes.11G160200, Manes.11G160700, Manes.12G018700, Manes.12G023800, Manes.12G026400, Manes.12G026700, Manes.12G031000, Manes.12G031100, Manes.12G047700, Manes.12G052800, Manes.12G053600, Manes.12G067300, Manes.12G099500, Manes.12G100600, Manes.12G101000,
Manes.12G107200, Manes.12G108300, Manes.12G110600, Manes.12G114100, Manes.12G127500, Manes.12G148400, Manes.12G155500, Manes.12G155700, Manes.13G026900, Manes.13G032500, Manes.13G032600, Manes.13G047200, Manes.13G067800, Manes.13G071800, Manes.13G072300, Manes.13G075100, Manes.13G079600, Manes.13G097300, Manes.13G099000, Manes.13G107400, Manes.14G003700, Manes.14G004200, Manes.14G008700, Manes.14G016100, Manes.14G059700,
Manes.14G070200, Manes.14G087800, Manes.14G092200, Manes.14G093400, Manes.14G096200, Manes.14G098700, Manes.14G141900, Manes.14G143300, Manes.14G157400, Manes.14G161100, Manes.14G166800, Manes.15G007500, Manes.15G009100, Manes.15G027800, Manes.15G029300, Manes.15G035000, Manes.15G049200, Manes.15G056600, Manes.15G122100, Manes.15G128300, Manes.15G128600, Manes.15G131400, Manes.15G141600, Manes.15G153100, Manes.15G154600,
Manes.15G182000, Manes.16G009700, Manes.16G027700, Manes.16G029800, Manes.16G030200, Manes.16G041500, Manes.16G042100, Manes.16G061600, Manes.16G079700, Manes.16G087600, Manes.16G091700, Manes.16G094800, Manes.16G115900, Manes.16G130000, Manes.16G134500, Manes.16G135600, Manes.17G009900, Manes.17G010000, Manes.17G026900, Manes.17G040900, Manes.17G058900, Manes.17G062400, Manes.17G070700, Manes.17G080700, Manes.17G081500,
Manes.17G091800, Manes.17G106600, Manes.17G112800, Manes.18G024300, Manes.18G038200, Manes.18G045900, Manes.18G053700, Manes.18G058100, Manes.18G067300, Manes.18G073400, Manes.18G091300, Manes.18G107400, Manes.18G126900, Manes.S011500, Manes.S015700, Manes.S031000, Manes.S036400, Manes.S037500, Manes.S049200, Manes.S075000, Manes.S097400
